Organism: Rubneribacter badeniensis. Proteins placed by automatic annotation (unreviewed entries).

Sub-pathway: FMN from riboflavin (ATP route)
Step 1 of 1: riboflavin kinase (EC 2.7.1.26); FAD synthase (EC 2.7.7.2). Genes: ribF (C2L80_00900, A0A2K2U8G4)
  riboflavin + ATP = FMN + ADP + H(+) [RHEA:14357]
  FMN + ATP + H(+) = FAD + diphosphate [RHEA:17237]

Pathway: FMN biosynthesis (cofactor biosynthesis) in Rubneribacter badeniensis.
